Valine, leucine and isoleucine degradation in Xanthomarina gelatinilytica AK20
Subsystem of EMBL GEMs Xanthomarina gelatinilytica AK20, a genome-scale metabolic model of Xanthomarina gelatinilytica AK20. It holds 5 reactions and 3 genes.
The model file names no subsystems; reactions are grouped by the subsystem or pathway that their identifiers have in BiGG, VMH, KEGG or MetaCyc, so a group may be only a fragment of its pathway.

1. 3-hydroxyacyl-CoA dehydratase (3-hydroxyisobutyryl-CoA) (mitochondria), EC 4.2.1.17
   H2O + 2-Methylprop-2-enoyl-CoA => (S)-3-Hydroxyisobutyryl-CoA  (cytosol)

2. 2 Methylprop 2 enoyl CoA  2 Methylbut 2 enoyl CoA, EC 4.2.1.17
   H2O + Trans-2-Methylbut-2-enoyl-CoA <=> (S)-3-Hydroxy-2-methylbutyryl-CoA  (cytosol)
   Genes: D778_RS00100

3. 3 hydroxyacyl CoA dehydrogenase  2 Methylacetoacetyl CoA, EC 1.1.1.35
   NAD+ + (S)-3-Hydroxy-2-methylbutyryl-CoA <=> H+ + NADH + 2-Methyl-3-acetoacetyl-CoA  (cytosol)
   Genes: D778_RS08910

4. 2-Methylacetyl-CoA thiolase, EC 2.3.1.9
   CoA + 2-Methyl-3-acetoacetyl-CoA => Acetyl-CoA + Propanoyl-CoA  (cytosol)
   Genes: D778_RS08900

5. 2-oxoisovalerate dehydrogenase (acylating; 3-methyl-2-oxopentanoate), EC 1.2.1.25
   (S)-3-Methyl-2-oxopentanoate + CoA + NAD+ => CO2 + NADH + 2-Methylbutanoyl-CoA  (cytosol)

Genes: D778_RS00100, D778_RS08910, D778_RS08900